GMP biosynthesis in Bifidobacterium apri

Class: Purine metabolism. Proteins placed by automatic annotation (unreviewed entries).

Sub-pathway: GMP from XMP (L-Gln route)
Step 1 of 1: GMP synthase (glutamine-hydrolyzing) (EC 6.3.5.2). Genes: guaA (DSM100238_1161, A0A6A2VH98)
  XMP + L-glutamine + ATP + H2O = GMP + L-glutamate + AMP + diphosphate + 2 H(+) [RHEA:11680]
